Pathway: Nitrogen metabolism - Mannheimia sp. USDA-ARS-USMARC-1261
KEGG pathway mvr00910
Organism: Mannheimia sp. USDA-ARS-USMARC-1261 (Prokaryotes > Bacteria > other Gammaproteobacteria > Mannheimia)
Genes are placed on KEGG's reference pathway by orthology. The organism may not use every step.
Class: Metabolism > Energy metabolism

The biological process of the nitrogen cycle is a complex interplay among different microorganisms catalyzing different reactions, where nitrogen is found in various oxidation states ranging from +5 in nitrate to -3 in ammonia. The core nitrogen cycle involves four reduction pathways and two oxidation pathways. Nitrogen fixation is the process of reducing atmospheric molecular nitrogen to ammonia, a biologically useful reduced form incorporated into amino acids and other vital compounds. The ability of fixing atmospheric nitrogen by the nitrogenase enzyme complex is present in restricted prokaryotes (diazotrophs). The other reduction pathways are assimilatory nitrate reduction and dissimilatory nitrate reduction both for conversion to ammonia, and denitrification. Denitrification is a respiration in which nitrate or nitrite is reduced as a terminal electron acceptor under low oxygen or anoxic conditions, producing gaseous nitrogen compounds (N2, NO and N2O) to the atmosphere. The two oxidation pathways are nitrification and anaerobic ammonium oxidation (anammox). Nitrification is the oxidation of ammonia (NH3) with oxygen into nitrite followed by the oxidation of nitrite into nitrate. The first step is performed by ammonia-oxidizing microorganisms (e.g., Nitrosomonas and Nitrosococcus) and the second step by nitrite-oxidizing microorganisms (e.g., Nitrobacter). Anammox is a biochemical process of oxidizing ammonium (NH4+) into dinitrogen gas (N2) using nitrite as an electron acceptor. It occurs in the anammoxosome, a membrane bound compartment inside the cytoplasm, of anammox bacteria (e.g., Planctomycetes).

Dissimilatory nitrate reduction, nitrate => ammonia (module M00530, partly present):
1. Nitrate => Nitrite. Nitrite + Acceptor + H2O <=> Nitrate + Reduced acceptor (R00798, EC 1.7.99.-). Catalysed by nitrate reductase (cytochrome): X781_21370; nitrate reductase (cytochrome), electron transfer subunit: X781_21340. Alternatively: 2 Ferrocytochrome + Nitrate <=> 2 Ferricytochrome + Nitrite + H2O (R03071, EC 1.9.6.1). Catalysed by nitrate reductase (cytochrome): X781_21370.
2. Nitrite => Ammonia. Ammonia + 2 H2O + 6 Ferricytochrome c <=> Nitrite + 6 Ferrocytochrome c + 6 H+ (R05712, EC 1.7.2.2). Catalysed by nitrite reductase (cytochrome c-552): X781_4950.

Further reactions:
  Ammonia => L-Glutamine. ATP + L-Glutamate + Ammonia <=> ADP + Orthophosphate + L-Glutamine (R00253, EC 6.3.1.2). Catalysed by glutamine synthetase: X781_2180.
  L-Glutamate <=> Ammonia. L-Glutamate + NADP+ + H2O <=> 2-Oxoglutarate + Ammonia + NADPH + H+ (R00248, EC 1.4.1.4). Catalysed by glutamate dehydrogenase (NADP+): X781_11760.
  CO2 => HCO3-. HCO3- + H+ <=> CO2 + H2O (R10092, EC 4.2.1.1). Catalysed by carbonic anhydrase: X781_12240.
